4-aminobutanoate degradation in Ganoderma sinense ZZ0214-1

Class: Amino-acid degradation. Proteins placed by automatic annotation (unreviewed entries).

Member: succinate-semialdehyde dehydrogenase (NAD(+)) (EC 1.2.1.24); succinate-semialdehyde dehydrogenase [NAD(P)(+)] (EC 1.2.1.16); succinate-semialdehyde dehydrogenase (NADP(+)) (EC 1.2.1.79). Genes: GSI_01459 (A0A2G8SVG7)
  succinate semialdehyde + NAD(+) + H2O = succinate + NADH + 2 H(+) [RHEA:13217]
  succinate semialdehyde + NADP(+) + H2O = succinate + NADPH + 2 H(+) [RHEA:13213]
